Organism: Polymorphobacter multimanifer. Proteins placed by automatic annotation (unreviewed entries).

Sub-pathway: 2-hydroxy-3-oxobutyl phosphate from D-ribulose 5-phosphate
Step 1 of 1: 3,4-dihydroxy-2-butanone-4-phosphate synthase (EC 4.1.99.12). Genes: ribB (FHS79_001286, A0A841LDA0)
  D-ribulose 5-phosphate = (2S)-2-hydroxy-3-oxobutyl phosphate + formate + H(+) [RHEA:18457]

Sub-pathway: 5-amino-6-(D-ribitylamino)uracil from GTP
Step 1 of 4: GTP cyclohydrolase II (EC 3.5.4.25). Genes: ribA (FHS79_000326, A0A841L5C9)
  GTP + 4 H2O = 2,5-diamino-6-hydroxy-4-(5-phosphoribosylamino)-pyrimidine + formate + 2 phosphate + 3 H(+) [RHEA:23704]

Sub-pathway: riboflavin from 2-hydroxy-3-oxobutyl phosphate and 5-amino-6-(D-ribitylamino)uracil
Step 1 of 2: 6,7-dimethyl-8-ribityllumazine synthase (EC 2.5.1.78). Genes: ribH (FHS79_001287, A0A841L835)
  (2S)-2-hydroxy-3-oxobutyl phosphate + 5-amino-6-(D-ribitylamino)uracil = 6,7-dimethyl-8-(1-D-ribityl)lumazine + phosphate + 2 H2O + H(+) [RHEA:26152]

Not placed at a step:
Other members. Genes: FHS79_001284 (A0A841L3W9)

Pathway: riboflavin biosynthesis (cofactor biosynthesis) in Polymorphobacter multimanifer.
